One subsystem of EMBL GEMs Massilia yuzhufengensis CGMCC 1 12041, a genome-scale metabolic model of Massilia yuzhufengensis CGMCC 1 12041: 54 reactions and 42 genes.
The model file names no subsystems; reactions are grouped by the subsystem or pathway that their identifiers have in BiGG, VMH, KEGG or MetaCyc, so a group may be only a fragment of its pathway.

reaction | equation | compartment | EC | gene rule | PMID
2  hydroxymethyl phenol transport inout via proton symport | H+ [extracellular space] + 2 Hydroxymethyl phenol [extracellular space] <-> H+ [cytosol] + 2 Hydroxymethyl phenol [cytosol] | several | - | - | -
2 Phosphoglycolate transport inout via proton symport | H+ [extracellular space] + 2-Phosphoglycolate [extracellular space] <-> 2-Phosphoglycolate [cytosol] + H+ [cytosol] | several | - | - | -
5 Methylthio D ribose transport inout via proton symport | 5-Methylthio-D-ribose [extracellular space] + H+ [extracellular space] <-> 5-Methylthio-D-ribose [cytosol] + H+ [cytosol] | several | - | - | -
6 Phospho D gluconate transport inout via proton symport | H+ [extracellular space] + 6-Phospho-D-gluconate [extracellular space] <-> 6-Phospho-D-gluconate [cytosol] + H+ [cytosol] | several | - | - | -
Acetoin transport via ABC system | ATP [cytosol] + H2O [cytosol] + R Acetoin [extracellular space] -> ADP [cytosol] + H+ [cytosol] + Phosphate [cytosol] + R Acetoin [cytosol] | several | - | - | -
Agmatine/putrescine antiporter (periplasm) | Putrescine [cytosol] + Agmatine [periplasm] <-> Agmatine [cytosol] + Putrescine [periplasm] | several | - | WP_091875587.1 | -
L aspartate reversible transport via proton symport | L-Aspartate [extracellular space] + H+ [extracellular space] <-> L-Aspartate [cytosol] + H+ [cytosol] | several | - | WP_091876198.1 | -
Calcium efflux  via ABC system | ATP [cytosol] + Calcium [cytosol] + H2O [cytosol] -> ADP [cytosol] + H+ [cytosol] + Phosphate [cytosol] + Calcium [extracellular space] | several | 3.6.3, 3.6.3.8 | WP_091870876.1 | -
Cadmium transport out via ABC system | ATP [cytosol] + Cadmium [cytosol] + H2O [cytosol] -> ADP [cytosol] + H+ [cytosol] + Phosphate [cytosol] + Cadmium [extracellular space] | several | 3.6.3.46 | WP_091877013.1 | -
Cadminum transport out via antiport | Cadmium [cytosol] + H+ [extracellular space] + Potassium [extracellular space] -> H+ [cytosol] + Potassium [cytosol] + Cadmium [extracellular space] | several | - | WP_091874635.1 | -
Citrate transport in via Ni complex | Citrate [extracellular space] + H+ [extracellular space] + Nickel [extracellular space] -> Citrate [cytosol] + H+ [cytosol] + Nickel [cytosol] | several | - | - | -
Cobalt (Co+2) transport via diffusion (extracellular to cytoplasm) | Co2+ [cytosol] <-> Co2+ [extracellular space] | several | - | WP_091871547.1 | -
Chromate transport out via proton antiport | H+ [extracellular space] + Chromate [cytosol] -> H+ [cytosol] + Chromate [extracellular space] | several | - | WP_091874661.1 or WP_091875503.1 | -
Copper export via ATPase | ATP [cytosol] + Cu2+ [cytosol] + H2O [cytosol] -> ADP [cytosol] + H+ [cytosol] + Phosphate [cytosol] + Cu2+ [extracellular space] | several | 3.6.3.4 | WP_091874555.1 or WP_091874559.1 | -
Diacetyl transport out via proton antiport | H+ [extracellular space] + Diacetyl [cytosol] -> H+ [cytosol] + Diacetyl [extracellular space] | several | - | - | -
D-alanine transport via proton symport | D-Alanine [extracellular space] + H+ [extracellular space] <-> D-Alanine [cytosol] + H+ [cytosol] | several | - | WP_091873910.1 | -
Dodecanoate transport via proton symport | Dodecanoate (n-C12:0) [periplasm] + H+ [periplasm] -> Dodecanoate (n-C12:0) [cytosol] + H+ [cytosol] | several | - | - | -
Dextrin transport in via proton symport | H+ [extracellular space] + Dextrin [extracellular space] -> H+ [cytosol] + Dextrin [cytosol] | several | - | - | -
Ferric iron uptake, plasma membrane | Fe3+ [extracellular space] -> Fe3+ [cytosol] | several | - | WP_091874548.1 | -
D-fructose transport via PEP:Pyr PTS | Phosphoenolpyruvate [cytosol] + D-Fructose [extracellular space] -> D-Fructose 1-phosphate [cytosol] + Pyruvate [cytosol] | several | - | WP_091875013.1 or (WP_091874018.1 and WP_091874277.1 and WP_091875013.1) | -
Fumarate reversible transport via symport | Fumarate [extracellular space] + H+ [extracellular space] <-> Fumarate [cytosol] + H+ [cytosol] | several | - | WP_091876198.1 | -
Galactarate transport in via proton symport | H+ [extracellular space] + D Galactarate [extracellular space] -> H+ [cytosol] + D Galactarate [cytosol] | several | - | - | -
D galactose transport in via proton symport | D-Galactose [extracellular space] + H+ [extracellular space] -> D-Galactose [cytosol] + H+ [cytosol] | several | - | WP_091870128.1 or WP_091874782.1 | -
D-galacturonate transport via proton symport, reversible | D-Galacturonate [extracellular space] + H+ [extracellular space] <-> D-Galacturonate [cytosol] + H+ [cytosol] | several | - | WP_091875395.1 or WP_091875764.1 | -
D-glucuronate transport via proton symport, reversible | D-Glucuronate [extracellular space] + H+ [extracellular space] <-> D-Glucuronate [cytosol] + H+ [cytosol] | several | - | WP_091875395.1 or WP_091875764.1 | -
L-glutamate transport via ABC system | ATP [cytosol] + H2O [cytosol] + L-Glutamate [extracellular space] -> ADP [cytosol] + L-Glutamate [cytosol] + H+ [cytosol] + Phosphate [cytosol] | several | 3.6.3.21 | WP_091873269.1 and WP_091873272.1 | -
L glutamate transport via proton symport  reversible | L-Glutamate [extracellular space] + H+ [extracellular space] <-> L-Glutamate [cytosol] + H+ [cytosol] | several | - | WP_091876198.1 | -
Na+/glutamate symport | L-Glutamate [extracellular space] + Sodium [extracellular space] -> L-Glutamate [cytosol] + Sodium [cytosol] | several | - | WP_091873790.1 or WP_091876198.1 | -
Glycine betaine transport via proton symport, reversible | Glycine betaine [extracellular space] + H+ [extracellular space] <-> Glycine betaine [cytosol] + H+ [cytosol] | several | - | WP_091875377.1 | -
Hexadecanoate transport via proton symport | H+ [periplasm] + Hexadecanoate (n-C16:0) [periplasm] -> H+ [cytosol] + Hexadecanoate (n-C16:0) [cytosol] | several | - | WP_091876597.1 | -
L histidine reversible transport via proton symport | H+ [extracellular space] + L-Histidine [extracellular space] <-> H+ [cytosol] + L-Histidine [cytosol] | several | - | WP_091875587.1 | -
Potassium transport via uniport (facilitated diffusion) | Potassium [extracellular space] -> Potassium [cytosol] | several | - | WP_091871983.1 | -
L lysine transport out via proton antiport reversible | L-Lysine [cytosol] + H+ [extracellular space] -> H+ [cytosol] + L-Lysine [extracellular space] | several | - | WP_091876760.1 | -
L malate reversible transport via proton symport | H+ [extracellular space] + L-Malate [extracellular space] <-> H+ [cytosol] + L-Malate [cytosol] | several | - | WP_091876198.1 | -
MALTHPabc | ATP [cytosol] + H2O [cytosol] + Maltoheptaose [extracellular space] -> ADP [cytosol] + H+ [cytosol] + Maltoheptaose [cytosol] + Phosphate [cytosol] | several | - | - | -
Magnesium transport in/out via permease (no H+) | Magnesium [extracellular space] -> Magnesium [cytosol] | several | - | WP_091871547.1 or WP_091876265.1 | -
Sodium proton antiporter (H:NA is 2) | Sodium [cytosol] + 2 H+ [extracellular space] -> 2 H+ [cytosol] + Sodium [extracellular space] | several | - | WP_091876579.1 | -
Nitrate transport in via proton symport | H+ [extracellular space] + Nitrate [extracellular space] -> H+ [cytosol] + Nitrate [cytosol] | several | - | WP_091874851.1 | -
Nitrate transport in via nitrite antiport | Nitrite [cytosol] + Nitrate [extracellular space] -> Nitrate [cytosol] + Nitrite [extracellular space] | several | - | WP_091875365.1 | -
Octadecanoate transport via proton symport | H+ [periplasm] + Octadecanoate (n-C18:0) [periplasm] -> H+ [cytosol] + Octadecanoate (n-C18:0) [cytosol] | several | - | WP_091869352.1 | -
Octadecenoate transport via proton symport | H+ [periplasm] + Octadecenoate (n-C18:1) [periplasm] -> H+ [cytosol] + Octadecenoate (n-C18:1) [cytosol] | several | - | WP_091869352.1 | -
L phenylalanine reversible transport via proton symport | H+ [extracellular space] + L-Phenylalanine [extracellular space] <-> H+ [cytosol] + L-Phenylalanine [cytosol] | several | - | WP_091875587.1 | -
Phosphate transport via ABC system | ATP [cytosol] + H2O [cytosol] + Phosphate [extracellular space] -> ADP [cytosol] + H+ [cytosol] + 2 Phosphate [cytosol] | several | 3.6.3.27 | WP_091870669.1 and WP_091870672.1 and WP_091870674.1 and WP_091876340.1 | -
SKMt2 | H+ [extracellular space] + Shikimate [extracellular space] <-> H+ [cytosol] + Shikimate [cytosol] | several | - | WP_091875624.1 | -
Sulfate transport in via proton symport | H+ [extracellular space] + Sulfate [extracellular space] -> H+ [cytosol] + Sulfate [cytosol] | several | - | WP_091873923.1 or WP_091875444.1 | -
Spermidine transport in via proton symport | H+ [periplasm] + Spermidine [periplasm] -> H+ [cytosol] + Spermidine [cytosol] | several | - | - | -
Sulfur diffusion | Sulfur [extracellular space] <-> Sulfur [cytosol] | several | - | none (spontaneous) | -
Sulfate transport via ABC system | ATP [cytosol] + H2O [cytosol] + Sulfate [extracellular space] -> ADP [cytosol] + H+ [cytosol] + Phosphate [cytosol] + Sulfate [cytosol] | several | 3.6.3.25 | WP_091875241.1 | -
L tryptophan reversible transport via proton symport | H+ [extracellular space] + L-Tryptophan [extracellular space] <-> H+ [cytosol] + L-Tryptophan [cytosol] | several | - | WP_091875587.1 | -
Thiosulfate transport via ABC system | ATP [cytosol] + H2O [cytosol] + Thiosulfate [extracellular space] -> ADP [cytosol] + H+ [cytosol] + Phosphate [cytosol] + Thiosulfate [cytosol] | several | 3.6.3.25 | WP_091875241.1 | -
L tyrosine reversible transport via proton symport | H+ [extracellular space] + L-Tyrosine [extracellular space] <-> H+ [cytosol] + L-Tyrosine [cytosol] | several | - | WP_091875587.1 | -
D-xylose transport via ABC system | ATP [cytosol] + H2O [cytosol] + D-Xylose [extracellular space] -> ADP [cytosol] + H+ [cytosol] + Phosphate [cytosol] + D-Xylose [cytosol] | several | - | WP_091874808.1 and WP_091874809.1 and WP_091874810.1 | -
D-xylose transport in via proton symport | H+ [extracellular space] + D-Xylose [extracellular space] -> H+ [cytosol] + D-Xylose [cytosol] | several | - | WP_091874782.1 | -
Zinc transport out via antiport | Zinc [cytosol] + H+ [extracellular space] + Potassium [extracellular space] -> H+ [cytosol] + Potassium [cytosol] + Zinc [extracellular space] | several | - | WP_091874635.1 | -

Subsystem: Transport